5-phospho-alpha-D-ribose 1-diphosphate biosynthesis in Agromyces atrinae

Class: Metabolic intermediate biosynthesis. Proteins placed by automatic annotation (unreviewed entries).

Sub-pathway: 5-phospho-alpha-D-ribose 1-diphosphate from D-ribose 5-phosphate (route I)
Step 1 of 1: ribose-phosphate diphosphokinase (EC 2.7.6.1). Genes: prs (ESP50_13655, A0A4Q2M7L1)
  D-ribose 5-phosphate + ATP = 5-phospho-alpha-D-ribose 1-diphosphate + AMP + H(+) [RHEA:15609]
